Pyridoxal 5'-phosphate biosynthesis in Koleobacter methoxysyntrophicus

Class: Cofactor biosynthesis. Proteins placed by automatic annotation (unreviewed entries).

Member: pyridoxal 5'-phosphate synthase (glutamine hydrolyzing) (EC 4.3.3.6). Genes: pdxS (H0A61_00169, A0A8A0RIY0)
  aldehydo-D-ribose 5-phosphate + D-glyceraldehyde 3-phosphate + L-glutamine = pyridoxal 5'-phosphate + L-glutamate + phosphate + 3 H2O + H(+) [RHEA:31507]
Member: pyridoxal 5'-phosphate synthase (glutamine hydrolyzing) (EC 4.3.3.6); glutaminase (EC 3.5.1.2). Genes: pdxT (H0A61_00168, A0A8A0RH98)
  aldehydo-D-ribose 5-phosphate + D-glyceraldehyde 3-phosphate + L-glutamine = pyridoxal 5'-phosphate + L-glutamate + phosphate + 3 H2O + H(+) [RHEA:31507]
  L-glutamine + H2O = L-glutamate + NH4(+) [RHEA:15889]
